Organism: Periophthalmus magnuspinnatus. Proteins placed by automatic annotation (unreviewed entries).

Member: glycine hydroxymethyltransferase (EC 2.1.2.1). Genes: ENSPMGG00000007073.1 (A0A3B3ZVH7), ENSPMGG00000017741.1 (A0A3B4AXF7)
  (6R)-5,10-methylene-5,6,7,8-tetrahydrofolate + glycine + H2O = (6S)-5,6,7,8-tetrahydrofolate + L-serine [RHEA:15481]
Member: methylenetetrahydrofolate reductase (NADPH) (EC 1.5.1.53); methylenetetrahydrofolate reductase [NAD(P)H] (EC 1.5.1.20). Genes: ENSPMGG00000023363.1 (A0A3B4BGP2)
  (6S)-5-methyl-5,6,7,8-tetrahydrofolate + NADP(+) = (6R)-5,10-methylene-5,6,7,8-tetrahydrofolate + NADPH + H(+) [RHEA:19817]
Other members. Genes: ENSPMGG00000010726.1 (A0A3B4A7J5), ENSPMGG00000011349.1 (A0A3B4A9R8)

Pathway: tetrahydrofolate interconversion (one-carbon metabolism) in Periophthalmus magnuspinnatus.
